Organism: Actinidia chinensis
Source: MapMan bin assignment (PLAZA 5.0)

Genes assigned to this bin (2):
- Actinidia15486
- Actinidia29783

MapMan bin: External stimuli response > pathogen > pattern-triggered immunity (PTI) network > bacterial elicitor response > protein kinase (BSK1)
Identifier: 26.9.1.1.2
Parent bin: External stimuli response > pathogen > pattern-triggered immunity (PTI) network > bacterial elicitor response
